A KEGG organism pathway
Organism: Thermoleptolyngbya sichuanensis (Prokaryotes > Bacteria > Cyanobacteriota > Thermoleptolyngbya)
Projected from a reference pathway through KEGG orthologs, so not all of it need apply to this organism.

Interactions and regulation (reference wiring, genes placed by orthology)
  Orthophosphate is linked to HPC62_10765 [phoR]/HPC62_20135 [phoR] (relation type not given).
  HPC62_10765 [phoR]/HPC62_20135 [phoR] activates HPC62_10770 [phoB] and HPC62_07635 [phoB1] by phosphorylation.
  Manganese is linked to HPC62_17050 [manS] (relation type not given).
  HPC62_17050 [manS] activates HPC62_00690 [manR] by phosphorylation.
  HPC62_18580 [nblS] activates HPC62_16760 [nblR] by phosphorylation.
  HPC62_20475 [sasA] activates HPC62_01640 [rpaA] by phosphorylation.
  HPC62_07805 [pilJ] activates HPC62_07820 [pilG] and HPC62_07815 [pilH]/HPC62_18550 [pilH] by phosphorylation.
  The complex of HPC62_17085 [pixI] + HPC62_17090 [pixJ] + HPC62_17095 [pixL] activates HPC62_17075 [pixG] and HPC62_17080 [pixH] by phosphorylation.

Genes
  HPC62_10765: PAS domain-containing protein [K07636; EC 2.7.13.3]
  HPC62_20135: histidine kinase [K07636; EC 2.7.13.3]
  HPC62_10770: response regulator transcription factor [K07657]
  HPC62_07635: response regulator transcription factor [K07658]
  HPC62_08015: PstS family phosphate ABC transporter substrate-binding protein [K02040]
  HPC62_11060: PstS family phosphate ABC transporter substrate-binding protein [K02040]
  HPC62_15795: PstS family phosphate ABC transporter substrate-binding protein [K02040]
  HPC62_17505: phosphate ABC transporter substrate-binding protein [K02040]
  uraH (HPC62_18700): hydroxyisourate hydrolase [K07127; EC 3.5.2.17]
  msrP (HPC62_02910): protein-methionine-sulfoxide reductase catalytic subunit MsrP [K07147; EC 1.8.-.-]
  HPC62_08155: heme A synthase [K02259; EC 1.17.99.9]
  dnaA (HPC62_15555): chromosomal replication initiator protein DnaA [K02313]
  HPC62_17050: sensor histidine kinase [K11520; EC 2.7.13.3]
  HPC62_00690: response regulator transcription factor [K11521]
  HPC62_18580: HAMP domain-containing protein [K07769; EC 2.7.13.3]
  HPC62_16760: response regulator transcription factor [K11332]
  HPC62_20475: histidine kinase [K08479; EC 2.7.13.3]
  HPC62_01640: response regulator transcription factor [K10697]
  HPC62_10315: response regulator transcription factor [K11329]
  HPC62_18605: M15 family metallopeptidase [K08641; EC 3.4.13.22]
  HPC62_11930: M15 family metallopeptidase [K07260; EC 3.4.17.14]
  HPC62_17165: D-alanyl-D-alanine carboxypeptidase family protein [K07260; EC 3.4.17.14]
  HPC62_09440: ACT domain-containing protein [K00027; EC 1.1.1.38]
  HPC62_11215: helix-turn-helix transcriptional regulator [K07684]
  HPC62_15515: P-II family nitrogen regulator [K04751]
  glnA (HPC62_02880): type I glutamate--ammonia ligase [K01915; EC 6.3.1.2]
  HPC62_10300: glutamine synthetase type III [K01915; EC 6.3.1.2]
  glnT (HPC62_14825): type III glutamate--ammonia ligase [K01915; EC 6.3.1.2]
  HPC62_16095: glutamine synthetase [K01915; EC 6.3.1.2]
  HPC62_19250: glutamine synthetase [K01915; EC 6.3.1.2]
  HPC62_19515: prepilin-type N-terminal cleavage/methylation domain-containing protein [K02650]
  HPC62_20075: prepilin-type N-terminal cleavage/methylation domain-containing protein [K02650]
  HPC62_07810: chemotaxis protein CheW [K03408]
  HPC62_07805: HAMP domain-containing protein [K02660]
  HPC62_07820: response regulator [K02657]
  HPC62_07815: response regulator [K02658]
  HPC62_18550: response regulator [K02658]
  HPC62_17090: GAF domain-containing protein [K11525]
  HPC62_17085: purine-binding chemotaxis protein CheW [K11524]
  HPC62_17095: hybrid sensor histidine kinase/response regulator [K11526]
  HPC62_17075: response regulator [K11522]
  HPC62_17080: response regulator [K11523]
  HPC62_03260: response regulator [K11443]
  HPC62_00445: cyclic nucleotide-binding domain-containing protein [K10914]
  HPC62_04230: Crp/Fnr family transcriptional regulator [K10914]
  HPC62_10185: cyclic nucleotide-binding domain-containing protein [K10914]
  HPC62_22885: Crp/Fnr family transcriptional regulator [K10914]
  glsA (HPC62_01310): glutaminase A [K01425; EC 3.5.1.2]
  glsA (HPC62_14900): glutaminase A [K01425; EC 3.5.1.2]
  HPC62_09830: response regulator [K11356; EC 2.7.13.3]
  HPC62_11530: cytochrome ubiquinol oxidase subunit I [K00425; EC 7.1.1.7]
  cydB (HPC62_11525): cytochrome d ubiquinol oxidase subunit II [K00426; EC 7.1.1.7]
  HPC62_01965: polysaccharide export protein [K01991]
  HPC62_11020: polysaccharide export protein [K01991]
  HPC62_12575: sugar ABC transporter substrate-binding protein [K01991]
  HPC62_12680: polysaccharide transporter [K01991]
  HPC62_13005: polysaccharide export protein [K01991]
  HPC62_13225: polysaccharide transporter [K01991]
  HPC62_20340: polysaccharide transporter [K01991]
  HPC62_21760: low molecular weight phosphotyrosine protein phosphatase [K25307; EC 3.1.3.48]
  wecB (HPC62_00810): UDP-N-acetylglucosamine 2-epimerase (non-hydrolyzing) [K01791; EC 5.1.3.14]
  HPC62_17580: cellulase family glycosylhydrolase [K01179; EC 3.2.1.4]
  HPC62_08485: sensor histidine kinase [K20974; EC 2.7.13.3]

The pathway described above: Two-component system - Thermoleptolyngbya sichuanensis
KEGG pathway theu02020
Class: Environmental Information Processing > Signal transduction
